A KEGG organism pathway
Organism: Gottfriedia acidiceleris (Prokaryotes > Bacteria > Bacilli > Gottfriedia)
Derived from the reference map by orthology, which does not show that the pathway is active here.

[Reaction sequence 1 (genes listed for only part of it)]
Step 1: D-Glucose 1-phosphate => dTDP-glucose. dTTP + D-Glucose 1-phosphate <=> Diphosphate + dTDP-glucose (R02328, EC 2.7.7.24). Catalysed by glucose-1-phosphate thymidylyltransferase: rfbA (MY490_02455).
Step 2: dTDP-glucose => dTDP-4-oxo-6-deoxy-D-glucose. Reaction R06513. No gene is listed for this step.
Step 3: dTDP-4-oxo-6-deoxy-D-glucose <=> dTDP-4-dehydro-beta-L-rhamnose (R06514, EC 5.1.3.13). Catalysed by dTDP-4-dehydrorhamnose 3,5-epimerase: rfbC (MY490_02460).
Step 4: dTDP-4-dehydro-beta-L-rhamnose => dTDP-L-rhamnose. dTDP-L-rhamnose + NADP+ <=> dTDP-4-dehydro-beta-L-rhamnose + NADPH + H+ (R02777, EC 1.1.1.133). Catalysed by dTDP-4-dehydrorhamnose reductase: rfbD (MY490_02465).

[Further reactions]
  Streptomycin => Streptomycin 6-phosphate. ATP + Streptomycin <=> ADP + Streptomycin 6-phosphate (R02225, EC 2.7.1.72). Catalysed by streptomycin 6-kinase: MY490_12285.
  D-Glucose 1-phosphate <=> D-Glucose 6-phosphate (R08639, EC 5.4.2.2). Catalysed by phosphoglucomutase: MY490_18060.
  1D-myo-Inositol 3-phosphate => myo-Inositol. 1D-myo-Inositol 3-phosphate + H2O <=> myo-Inositol + Orthophosphate (R01187, EC 3.1.3.25). Catalysed by myo-inositol-1(or 4)-monophosphatase: MY490_15430.
  myo-Inositol => 2,4,6/3,5-Pentahydroxycyclohexanone. myo-Inositol + NAD+ <=> 2,4,6/3,5-Pentahydroxycyclohexanone + NADH + H+ (R01183, EC 1.1.1.18). Catalysed by myo-inositol 2-dehydrogenase / D-chiro-inositol 1-dehydrogenase: MY490_06780.
  D-Glucose => D-Glucose 6-phosphate. ATP + D-Glucose <=> ADP + D-Glucose 6-phosphate (R00299, EC 2.7.1.2). Catalysed by glucokinase: MY490_07535, MY490_21785.

This pathway is Streptomycin biosynthesis - Gottfriedia acidiceleris.
KEGG pathway gaj00521
Class: Metabolism > Biosynthesis of other secondary metabolites
